FMN biosynthesis in Actinomadura hallensis

Class: Cofactor biosynthesis. Proteins placed by automatic annotation (unreviewed entries).

Sub-pathway: FMN from riboflavin (ATP route)
Step 1 of 1: riboflavin kinase (EC 2.7.1.26); FAD synthase (EC 2.7.7.2). Genes: FHX41_4117 (A0A543III1)
  riboflavin + ATP = FMN + ADP + H(+) [RHEA:14357]
  FMN + ATP + H(+) = FAD + diphosphate [RHEA:17237]
